# Redox homeostasis > tocopherol biosynthesis > MPBQ-methyltransferase (VTE3)

Organism: Brassica oleracea
Source: MapMan bin assignment (PLAZA 5.0)

Genes assigned to this bin (1):
- BolC6t38031H

Identifier: 10.6.4
Parent bin: Redox homeostasis > tocopherol biosynthesis
